modelHpoBIGG (hanpo-GEM): Alanine, aspartate and glutamate metabolism
Organism: Ogataea polymorpha
29 reactions and 28 genes.

- 1-pyrroline-5-carboxylate + 2 H2O + NAD <-> H+ + L-glutamate + NADH in the mitochondrion. 1-pyrroline-5-carboxylate dehydrogenase (EC 1.2.1.88), encoded by Hanpo2_101511. PMID 387737. Included by getModelFromHomology
- L-glutamate + oxaloacetate -> 2-oxoglutarate + L-aspartate in the mitochondrion. aspartate transaminase (EC 2.6.1.1), encoded by Hanpo2_15884 or Hanpo2_96725. PMID 1482685. Included by getModelFromHomology
- 2-oxoglutarate + L-alanine <-> L-glutamate + pyruvate in the mitochondrion. L-alanine transaminase (EC 2.6.1.2), encoded by Hanpo2_13274. Included by getModelFromHomology
- 2-oxoglutarate + erythro-4-hydroxy-L-glutamic acid -> 4-hydroxy-2-oxoglutarate + L-glutamate in the mitochondrion. L-erythro-4-hydroxyglutamate:2-oxoglutarate aminotransferase (EC 2.6.1.1), encoded by Hanpo2_15884 or Hanpo2_96725. Included by getModelFromHomology
- 5'-phosphoribosyl-4-(N-succinocarboxamide)-5-aminoimidazole -> AICAR + fumarate in the cytoplasm. adenylosuccinate lyase (AICAR) (EC 4.3.2.2), encoded by Hanpo2_16362. Included by getModelFromHomology
- adenylo-succinate <-> AMP + fumarate in the cytoplasm. adenylosuccinate lyase (EC 4.3.2.2), encoded by Hanpo2_16362. Included by getModelFromHomology
- (N(omega)-L-arginino)succinic acid <-> fumarate + L-arginine in the cytoplasm. argininosuccinate lyase (EC 4.3.2.1), encoded by Hanpo2_83337. Included by getModelFromHomology
- GTP + IMP + L-aspartate -> adenylo-succinate + GDP + 2 H+ + phosphate in the cytoplasm. adenylosuccinate synthase (EC 6.3.4.4), encoded by Hanpo2_15693. Included by getModelFromHomology
- glyoxylate + L-alanine -> L-glycine + pyruvate in the cytoplasm. alanine glyoxylate aminotransferase (EC 2.6.1.44), encoded by Hanpo2_99179. Included by getModelFromHomology
- ATP + L-aspartate + L-citrulline <-> (N(omega)-L-arginino)succinic acid + AMP + diphosphate + H+ in the cytoplasm. argininosuccinate synthase (EC 6.3.4.5), encoded by Hanpo2_16610. PMID 35347. Included by getModelFromHomology
- 1-pyrroline-3-hydroxy-5-carboxylic acid + 2 H2O + NAD <-> erythro-4-hydroxy-L-glutamic acid + H+ + NADH in the mitochondrion. L-1-pyrroline-3-hydroxy-5-carboxylate dehydrogenase (EC 1.2.1.88), encoded by Hanpo2_101511. Included by getModelFromHomology
- H2O + L-4-hydroxyglutamic semialdehyde + NAD <-> erythro-4-hydroxy-L-glutamic acid + 2 H+ + NADH in the mitochondrion. L-4-hydroxyglutamate semialdehyde dehydrogenase (EC 1.2.1.88), encoded by Hanpo2_101511. Included by getModelFromHomology
- 2-oxoglutarate + gamma-aminobutyrate -> L-glutamate + succinic semialdehyde in the cytoplasm. 4-aminobutyrate transaminase (EC 2.6.1.19), encoded by Hanpo2_92900. PMID 10590462. Included by getModelFromHomology
- H2O + NADP(+) + succinic semialdehyde -> 2 H+ + NADPH + succinate in the cytoplasm. succinate-semialdehyde dehydrogenase (NADP) (EC 1.2.1.16), encoded by Hanpo2_16609 or Hanpo2_16656 or Hanpo2_16764 or Hanpo2_50694 or Hanpo2_92047 or Hanpo2_92307 or Hanpo2_94101. PMID 11031268. Included by getModelFromHomology
- 2-oxoglutarate + L-aspartate <-> L-glutamate + oxaloacetate in the cytoplasm. aspartate transaminase (EC 2.6.1.1), encoded by Hanpo2_15884 or Hanpo2_96725. PMID 1859361. Included by getModelFromHomology
- H+ + L-glutamate -> CO2 + gamma-aminobutyrate in the cytoplasm. glutamate decarboxylase (EC 4.1.1.15), encoded by Hanpo2_16095. PMID 11031268. Included by getModelFromHomology
- H2O + L-glutamate + NAD -> 2-oxoglutarate + ammonium + H+ + NADH in the cytoplasm. glutamate dehydrogenase (NAD) (EC 1.4.1.2), encoded by Hanpo2_82333. PMID 14554197. Included by getModelFromHomology
- 2-oxoglutarate + ammonium + H+ + NADPH -> H2O + L-glutamate + NADP(+) in the cytoplasm. glutamate dehydrogenase (NADP) (EC 1.4.1.4), encoded by Hanpo2_92383. Included by getModelFromHomology
- ammonium + ATP + L-glutamate -> ADP + H+ + L-glutamine + phosphate in the cytoplasm. glutamine synthetase (EC 6.3.1.2), encoded by Hanpo2_15336. PMID 9611819. Included by getModelFromHomology
- ATP + H2O + L-aspartate + L-glutamine -> AMP + diphosphate + H+ + L-asparagine + L-glutamate in the cytoplasm. asparagine synthase (glutamine-hydrolysing) (EC 6.3.5.4), encoded by Hanpo2_96855. PMID 9881155. Included by getModelFromHomology
- 2 ATP + bicarbonate + H2O + L-glutamine -> 2 ADP + carbamoyl phosphate + 2 H+ + L-glutamate + phosphate in the cytoplasm. carbamoyl-phosphate synthase (glutamine-hydrolysing) (EC 2.1.3.2, 6.3.5.5), encoded by (Hanpo2_96081 and Hanpo2_102168) or (Hanpo2_96081 and Hanpo2_15212) or Hanpo2_102168 or Hanpo2_15212 or Hanpo2_96081. Included by getModelFromHomology
- carbamoyl phosphate + L-aspartate -> H+ + N-carbamoyl-L-aspartate + phosphate in the cytoplasm. aspartate carbamoyltransferase (EC 2.1.3.2, 6.3.5.5), encoded by Hanpo2_102168 or Hanpo2_15212 or Hanpo2_96081. Included by getModelFromHomology
- 2-oxoglutarate + H+ + L-glutamine + NADH -> 2 L-glutamate + NAD in the cytoplasm. glutamate synthase (NADH2) (EC 1.4.1.14), encoded by Hanpo2_16907. PMID 9657994. Included by getModelFromHomology
- D-fructose 6-phosphate + L-glutamine -> alpha-D-glucosamine 6-phosphate + L-glutamate in the cytoplasm. glutamine-fructose-6-phosphate transaminase (EC 2.6.1.16), encoded by Hanpo2_84591. PMID 2656689. Included by getModelFromHomology
- H2O + L-glutamine + PRPP -> 5-phosphoribosylamine + diphosphate + L-glutamate in the cytoplasm. phosphoribosylpyrophosphate amidotransferase (EC 2.4.2.14), encoded by Hanpo2_15618. Included by getModelFromHomology
- 2-oxoglutarate + erythro-4-hydroxy-L-glutamic acid -> 4-hydroxy-2-oxoglutarate + L-glutamate in the cytoplasm. L-erythro-4-hydroxyglutamate:2-oxoglutarate aminotransferase (EC 2.6.1.1), encoded by Hanpo2_15884 or Hanpo2_96725. Included by getModelFromHomology
- 2-oxoglutarate + L-aspartate <-> L-glutamate + oxaloacetate in the peroxisome. aspartate transaminase (EC 2.6.1.1), encoded by Hanpo2_15884 or Hanpo2_96725. PMID 9288922. Included by getModelFromHomology
- 3-(4-hydroxyphenyl)pyruvate + L-glutamate -> 2-oxoglutarate + L-tyrosine in the peroxisome. tyrosine transaminase (EC 2.6.1.1), encoded by Hanpo2_15884 or Hanpo2_96725. Included by getModelFromHomology
- 2-oxoglutarate + erythro-4-hydroxy-L-glutamic acid -> 4-hydroxy-2-oxoglutarate + L-glutamate in the peroxisome. L-erythro-4-hydroxyglutamate:2-oxoglutarate aminotransferase (EC 2.6.1.1), encoded by Hanpo2_15884 or Hanpo2_96725. Included by getModelFromHomology

Genes: Hanpo2_101511, Hanpo2_92900, Hanpo2_16362, Hanpo2_15693, Hanpo2_99179, Hanpo2_83337, Hanpo2_16610, Hanpo2_96855, Hanpo2_102168, Hanpo2_15212, Hanpo2_96081, Hanpo2_15884, Hanpo2_96725, Hanpo2_16095, Hanpo2_82333, Hanpo2_92383, Hanpo2_16907, Hanpo2_15336, Hanpo2_84591, Hanpo2_13274, Hanpo2_15618, Hanpo2_16609, Hanpo2_16656, Hanpo2_16764, Hanpo2_50694, Hanpo2_92047, Hanpo2_92307, Hanpo2_94101